Streptomycin biosynthesis in Mycobacterium attenuatum
Subsystem of 2341084.3 (emmamglass/ProbioticsAndWomensHealth), a genome-scale metabolic model of Mycobacterium attenuatum. It holds 8 reactions and 16 genes.
The model file names no subsystems; reactions are grouped by the subsystem or pathway that their identifiers have in BiGG, VMH, KEGG or MetaCyc, so a group may be only a fragment of its pathway.
The model names genes by KEGG entries, such as mkn:MKAN_28445. These are probably homologs, not this organism's own genes.

- 6-O-phosphonato-alpha-D-glucopyranose => Inositol 3-phosphate in the cytosol. 1D-myo-inositol-3-phosphate lyase (isomerizing) (EC 5.5.1.4), encoded by mkn:MKAN_28445 or mkn:MKAN_15140.
- H2O + Inositol 3-phosphate => Phosphate + L-Inositol in the cytosol. Myo-Inositol-1(Or 4)-Monophosphatase (EC 3.1.3.25), encoded by mkn:MKAN_25370 or mkn:MKAN_27870.
- D-Glucose + ATP <=> ADP + H+ + D-glucose-6-phosphate in the cytosol. Hexokinase (EC 2.7.1.1, 2.7.1.2), encoded by mkn:MKAN_19435 or xce:Xcel_2121.
- TTP + Glucose-1-phosphate <=> PPi + dTDPglucose in the cytosol. Dttp:Alpha-D-Glucose-1-Phosphate Thymidylyltransferase (EC 2.7.7.24), encoded by mkn:MKAN_17305 or xyl:ET495_09035.
- dTDPglucose => dTDP-4-oxo-6-deoxy-D-glucose + H2O in the cytosol. Dtdp-Glucose 4,6-Dehydratase (EC 4.2.1.46), encoded by mkn:MKAN_19985 or mhad:B586_14125 or mav:MAV_4084 or hma:rrnAC2178.
- dTDP-4-oxo-6-deoxy-D-glucose <=> dTDP-4-oxo-L-rhamnose in the cytosol. dTDP-4-dehydro-6-deoxy-D-glucose 3,5-epimerase (EC 5.1.3.13), encoded by mkn:MKAN_27450 or mkn:MKAN_19980.
- dTDP-4-oxo-L-rhamnose + NADPH + H+ <=> dTDP-rhamnose + NADP in the cytosol. Dtdp-4-Dehydrorhamnose Reductase (EC 1.1.1.133), encoded by mkn:MKAN_21170.
- Streptomycin + ATP <=> Streptomycin 6-phosphate + ADP + H+ in the cytosol. ATP:streptomycin 6-phosphotransferase (EC 2.7.1.72), encoded by fre:Franean1_3590.